RNA biosynthesis > RNA polymerase II-dependent transcription > transcription initiation > TFIIh basal transcription factor complex > core module > component SSL1
Oryza sativa Kitaake, MapMan bin assignment (PLAZA 5.0)

Identifier: 15.3.3.5.1.2
Parent bin: RNA biosynthesis > RNA polymerase II-dependent transcription > transcription initiation > TFIIh basal transcription factor complex > core module

Genes assigned to this bin (1):
- OsKitaake04g192700
